Complex: Predicted complex MAP3K6-PFAS
Organism: Homo sapiens
Complex Portal accession: CPX-25354

Components:
PFAS (Phosphoribosylformylglycinamidine synthase, UniProt O15067)
MAP3K6 (Mitogen-activated protein kinase kinase kinase 6, UniProt O95382)

hu.MAP: huMAP3_07049.1
Evidence: machine learning method evidence used in automatic assertion (ECO:0008004)